Riboflavin biosynthesis in Pseudotabrizicola alkalilacus

Class: Cofactor biosynthesis. Proteins placed by automatic annotation (unreviewed entries).

Sub-pathway: 2-hydroxy-3-oxobutyl phosphate from D-ribulose 5-phosphate
Step 1 of 1: 3,4-dihydroxy-2-butanone-4-phosphate synthase (EC 4.1.99.12). Genes: ribB (D1012_11080, A0A411Z2A5)
  D-ribulose 5-phosphate = (2S)-2-hydroxy-3-oxobutyl phosphate + formate + H(+) [RHEA:18457]

Sub-pathway: 5-amino-6-(D-ribitylamino)uracil from GTP
Step 1 of 4: GTP cyclohydrolase II (EC 3.5.4.25). Genes: ribA (D1012_15455, A0A411YZG3)
  GTP + 4 H2O = 2,5-diamino-6-hydroxy-4-(5-phosphoribosylamino)-pyrimidine + formate + 2 phosphate + 3 H(+) [RHEA:23704]
Step 2 of 4: diaminohydroxyphosphoribosylaminopyrimidine deaminase (EC 3.5.4.26); 5-amino-6-(5-phosphoribosylamino)uracil reductase (EC 1.1.1.193). Genes: ribD (D1012_06545, A0A411Z5X5)
  2,5-diamino-6-hydroxy-4-(5-phosphoribosylamino)-pyrimidine + H2O + H(+) = 5-amino-6-(5-phospho-D-ribosylamino)uracil + NH4(+) [RHEA:21868]
  5-amino-6-(5-phospho-D-ribitylamino)uracil + NADP(+) = 5-amino-6-(5-phospho-D-ribosylamino)uracil + NADPH + H(+) [RHEA:17845]

Sub-pathway: riboflavin from 2-hydroxy-3-oxobutyl phosphate and 5-amino-6-(D-ribitylamino)uracil
Step 1 of 2: 6,7-dimethyl-8-ribityllumazine synthase (EC 2.5.1.78). Genes: ribH (D1012_21275, A0A411YWH5), ribH (D1012_11085, A0A411Z2A6)
  (2S)-2-hydroxy-3-oxobutyl phosphate + 5-amino-6-(D-ribitylamino)uracil = 6,7-dimethyl-8-(1-D-ribityl)lumazine + phosphate + 2 H2O + H(+) [RHEA:26152]
